One subsystem of EMBL GEMs Thermosinus carboxydivorans Nor1, a genome-scale metabolic model of Thermosinus carboxydivorans Nor1: 3 reactions and 1 gene.
The model file names no subsystems; reactions are grouped by the subsystem or pathway that their identifiers have in BiGG, VMH, KEGG or MetaCyc, so a group may be only a fragment of its pathway.

reaction | equation | compartment | EC | gene rule | PMID
2 Methylprop 2 enoyl CoA  2 Methylbut 2 enoyl CoA | H2O + Trans-2-Methylbut-2-enoyl-CoA <-> (S)-3-Hydroxy-2-methylbutyryl-CoA | cytosol | 4.2.1.17 | - | -
3 hydroxyacyl CoA dehydrogenase  2 Methylacetoacetyl CoA | Nicotinamide adenine dinucleotide + (S)-3-Hydroxy-2-methylbutyryl-CoA <-> H+ + Nicotinamide adenine dinucleotide - reduced + 2-Methyl-3-acetoacetyl-CoA | cytosol | 1.1.1.35 | - | -
2-Methylacetyl-CoA thiolase | Coenzyme A + 2-Methyl-3-acetoacetyl-CoA -> Acetyl-CoA + Propanoyl-CoA | cytosol | 2.3.1.9 | WP_007288942.1 | -

Subsystem: Valine, leucine and isoleucine degradation